One subsystem of EMBL GEMs Sulfitobacter brevis DSM 11443, a genome-scale metabolic model of Sulfitobacter brevis DSM 11443: 123 reactions and 43 genes.
The model file names no subsystems; reactions are grouped by the subsystem or pathway that their identifiers have in BiGG, VMH, KEGG or MetaCyc, so a group may be only a fragment of its pathway.

- Acetoacetyl-ACP + H+ + NADPH <=> (3R)-3-Hydroxyacyl-[acyl-carrier protein] + NADP+ in the cytosol. 3-oxoacyl-[acyl-carrier-protein] reductase (n-C4:0) (EC 1.1.1.100), encoded by WP_093921874.1 or WP_093922020.1 or WP_093923730.1 or WP_093924297.1 or WP_093925410.1.
- (3R)-3-Hydroxyacyl-[acyl-carrier protein] => But-2-enoyl-[acyl-carrier protein] + H2O in the cytosol. 3-hydroxyacyl-[acyl-carrier-protein] dehydratase (n-C4:0) (EC 4.2.1.58), encoded by WP_093922537.1 or WP_093923168.1.
- But-2-enoyl-[acyl-carrier protein] + H+ + NADH => Butyryl-ACP (n-C4:0ACP) + NAD+ in the cytosol. Enoyl-[acyl-carrier-protein] reductase (NADH) (n-C4:0) (EC 2.3.1.-), encoded by WP_093924401.1.
- Butyryl-ACP (n-C4:0ACP) + H+ + Malonyl-[acyl-carrier protein] => 3-Oxohexanoyl-[acyl-carrier protein] + Acyl carrier protein + CO2 in the cytosol. 3-oxoacyl-[acyl-carrier-protein] synthase (n-C6:0) (EC 2.3.1.86), encoded by WP_093921968.1 or WP_093922437.1 or WP_093923170.1 or WP_093923732.1 or WP_093925237.1.
- 3-Oxohexanoyl-[acyl-carrier protein] + H+ + NADPH <=> (R)-3-Hydroxyhexanoyl-[acyl-carrier protein] + NADP+ in the cytosol. 3-oxoacyl-[acyl-carrier-protein] reductase (n-C6:0) (EC 2.3.1.86), encoded by WP_093921874.1 or WP_093922020.1 or WP_093923730.1 or WP_093924297.1 or WP_093925410.1.
- (R)-3-Hydroxyhexanoyl-[acyl-carrier protein] => H2O + Trans-Hex-2-enoyl-[acyl-carrier protein] in the cytosol. 3-hydroxyacyl-[acyl-carrier-protein] dehydratase (n-C6:0) (EC 4.2.1.59), encoded by WP_093922537.1 or WP_093923168.1.
- H+ + NADH + Trans-Hex-2-enoyl-[acyl-carrier protein] => Hexanoyl-ACP (n-C6:0ACP) + NAD+ in the cytosol. Enoyl-[acyl-carrier-protein] reductase (NADH) (n-C6:0) (EC 2.3.1.-), encoded by WP_093924401.1.
- H+ + Hexanoyl-ACP (n-C6:0ACP) + Malonyl-[acyl-carrier protein] => 3-Oxooctanoyl-[acyl-carrier protein] + Acyl carrier protein + CO2 in the cytosol. 3-oxoacyl-[acyl-carrier-protein] synthase (n-C8:0) (EC 2.3.1.86), encoded by WP_093921968.1 or WP_093922437.1 or WP_093923170.1 or WP_093923732.1 or WP_093925237.1.
- 3-Oxooctanoyl-[acyl-carrier protein] + H+ + NADPH <=> (R)-3-Hydroxyoctanoyl-[acyl-carrier protein] + NADP+ in the cytosol. 3-oxoacyl-[acyl-carrier-protein] reductase (n-C8:0) (EC 2.3.1.86), encoded by WP_093921874.1 or WP_093922020.1 or WP_093923730.1 or WP_093924297.1 or WP_093925410.1.
- (R)-3-Hydroxyoctanoyl-[acyl-carrier protein] => H2O + Trans-Oct-2-enoyl-[acyl-carrier protein] in the cytosol. 3-hydroxyacyl-[acyl-carrier-protein] dehydratase (n-C8:0) (EC 4.2.1.59), encoded by WP_093922537.1 or WP_093923168.1.
- H+ + NADH + Trans-Oct-2-enoyl-[acyl-carrier protein] => NAD+ + Octanoyl-ACP (n-C8:0ACP) in the cytosol. Enoyl-[acyl-carrier-protein] reductase (NADH) (n-C8:0) (EC 2.3.1.-), encoded by WP_093924401.1.
- H+ + Malonyl-[acyl-carrier protein] + Octanoyl-ACP (n-C8:0ACP) => 3-Oxodecanoyl-[acyl-carrier protein] + Acyl carrier protein + CO2 in the cytosol. 3-oxoacyl-[acyl-carrier-protein] synthase (n-C10:0) (EC 2.3.1.86), encoded by WP_093921968.1 or WP_093922437.1 or WP_093923170.1 or WP_093923732.1 or WP_093925237.1.
- 3-Oxodecanoyl-[acyl-carrier protein] + H+ + NADPH <=> (R)-3-Hydroxydecanoyl-[acyl-carrier protein] + NADP+ in the cytosol. 3-oxoacyl-[acyl-carrier-protein] reductase (n-C10:0) (EC 2.3.1.86), encoded by WP_093921874.1 or WP_093922020.1 or WP_093923730.1 or WP_093924297.1 or WP_093925410.1.
- (R)-3-Hydroxydecanoyl-[acyl-carrier protein] => H2O + Trans-Dec-2-enoyl-[acyl-carrier protein] in the cytosol. 3-hydroxyacyl-[acyl-carrier-protein] dehydratase (n-C10:0) (EC 4.2.1.59), encoded by WP_093922537.1 or WP_093923168.1.
- H+ + NADH + Trans-Dec-2-enoyl-[acyl-carrier protein] => Decanoyl-ACP (n-C10:0ACP) + NAD+ in the cytosol. Enoyl-[acyl-carrier-protein] reductase (NADH) (n-C10:0) (EC 2.3.1.-), encoded by WP_093924401.1.
- Decanoyl-ACP (n-C10:0ACP) + H+ + Malonyl-[acyl-carrier protein] => 3-Oxododecanoyl-[acyl-carrier protein] + Acyl carrier protein + CO2 in the cytosol. 3-oxoacyl-[acyl-carrier-protein] synthase (n-C12:0) (EC 2.3.1.86), encoded by WP_093921968.1 or WP_093922437.1 or WP_093923170.1 or WP_093923732.1 or WP_093925237.1.
- 3-Oxododecanoyl-[acyl-carrier protein] + H+ + NADPH <=> (R)-3-Hydroxydodecanoyl-[acyl-carrier protein] + NADP+ in the cytosol. 3-oxoacyl-[acyl-carrier-protein] reductase (n-C12:0) (EC 2.3.1.86), encoded by WP_093921874.1 or WP_093922020.1 or WP_093923730.1 or WP_093924297.1 or WP_093925410.1.
- (R)-3-Hydroxydodecanoyl-[acyl-carrier protein] => H2O + Trans-Dodec-2-enoyl-[acyl-carrier protein] in the cytosol. 3-hydroxyacyl-[acyl-carrier-protein] dehydratase (n-C12:0) (EC 4.2.1.59), encoded by WP_093922537.1 or WP_093923168.1.
- H+ + NADH + Trans-Dodec-2-enoyl-[acyl-carrier protein] => Dodecanoyl-ACP (n-C12:0ACP) + NAD+ in the cytosol. Enoyl-[acyl-carrier-protein] reductase (NADH) (n-C12:0) (EC 2.3.1.-), encoded by WP_093924401.1.
- Dodecanoyl-ACP (n-C12:0ACP) + H+ + Malonyl-[acyl-carrier protein] => 3-Oxotetradecanoyl-[acyl-carrier protein] + Acyl carrier protein + CO2 in the cytosol. 3-oxoacyl-[acyl-carrier-protein] synthase (n-C14:0) (EC 2.3.1.86), encoded by WP_093921968.1 or WP_093922437.1 or WP_093923170.1 or WP_093923732.1 or WP_093925237.1.
- 3-Oxotetradecanoyl-[acyl-carrier protein] + H+ + NADPH <=> (R)-3-Hydroxytetradecanoyl-[acyl-carrier protein] + NADP+ in the cytosol. 3-oxoacyl-[acyl-carrier-protein] reductase (n-C14:0) (EC 2.3.1.86), encoded by WP_093921874.1 or WP_093922020.1 or WP_093923730.1 or WP_093924297.1 or WP_093925410.1.
- (R)-3-Hydroxytetradecanoyl-[acyl-carrier protein] => H2O + Trans-Tetradec-2-enoyl-[acyl-carrier protein] in the cytosol. 3-hydroxyacyl-[acyl-carrier-protein] dehydratase (n-C14:0) (EC 4.2.1.59), encoded by WP_093922537.1 or WP_093923168.1.
- H+ + NADH + Trans-Tetradec-2-enoyl-[acyl-carrier protein] => Myristoyl-ACP (n-C14:0ACP) + NAD+ in the cytosol. Enoyl-[acyl-carrier-protein] reductase (NADH) (n-C14:0) (EC 2.3.1.-), encoded by WP_093924401.1.
- H+ + Malonyl-[acyl-carrier protein] + Myristoyl-ACP (n-C14:0ACP) => 3-Oxohexadecanoyl-[acyl-carrier protein] + Acyl carrier protein + CO2 in the cytosol. 3-oxoacyl-[acyl-carrier-protein] synthase (n-C16:0) (EC 2.3.1.86), encoded by WP_093921968.1 or WP_093922437.1 or WP_093923170.1 or WP_093923732.1 or WP_093925237.1.
- 3-Oxohexadecanoyl-[acyl-carrier protein] + H+ + NADPH <=> R-3-hydroxypalmitoyl-[acyl-carrier protein] + NADP+ in the cytosol. 3-oxoacyl-[acyl-carrier-protein] reductase (n-C16:0) (EC 2.3.1.86), encoded by WP_093921874.1 or WP_093922020.1 or WP_093923730.1 or WP_093924297.1 or WP_093925410.1.
- R-3-hydroxypalmitoyl-[acyl-carrier protein] => H2O + Trans-Hexadec-2-enoyl-[acyl-carrier protein] in the cytosol. 3-hydroxyacyl-[acyl-carrier-protein] dehydratase (n-C16:0) (EC 4.2.1.59), encoded by WP_093922537.1 or WP_093923168.1.
- H+ + NADH + Trans-Hexadec-2-enoyl-[acyl-carrier protein] => NAD+ + Palmitoyl-ACP (n-C16:0ACP) in the cytosol. Enoyl-[acyl-carrier-protein] reductase (NADH) (n-C16:0) (EC 1.3.1.9), encoded by WP_093924401.1.
- H+ + Malonyl-[acyl-carrier protein] + Palmitoyl-ACP (n-C16:0ACP) => 3-Oxooctadecanoyl-[acyl-carrier protein] + Acyl carrier protein + CO2 in the cytosol. 3-oxoacyl-[acyl-carrier-protein] synthase (n-C18:0) (EC 2.3.1.41), encoded by WP_093921968.1 or WP_093922437.1 or WP_093923170.1 or WP_093923732.1 or WP_093925237.1.
- 3-Oxooctadecanoyl-[acyl-carrier protein] + H+ + NADPH <=> (R)-3-Hydroxyoctadecanoyl-[acyl-carrier protein] + NADP+ in the cytosol. 3-oxoacyl-[acyl-carrier-protein] reductase (n-C18:0) (EC 1.1.1.100), encoded by WP_093921874.1 or WP_093922020.1 or WP_093923730.1 or WP_093924297.1 or WP_093925410.1.
- (R)-3-Hydroxyoctadecanoyl-[acyl-carrier protein] => H2O + Trans-octadec-2-enoyl-[acyl-carrier protein] in the cytosol. 3-hydroxyacyl-[acyl-carrier-protein] dehydratase (n-C18:0) (EC 4.2.1.61), encoded by WP_093922537.1 or WP_093923168.1.
- H+ + NADH + Trans-octadec-2-enoyl-[acyl-carrier protein] => NAD+ + Octadecanoyl-ACP (n-C18:0ACP) in the cytosol. Enoyl-[acyl-carrier-protein] reductase (NADH) (n-C18:0) (EC 1.3.1.9), encoded by WP_093924401.1.
- H+ + NADPH + Trans-octadec-2-enoyl-[acyl-carrier protein] => NADP+ + Octadecanoyl-ACP (n-C18:0ACP) in the cytosol. Enoyl-[acyl-carrier-protein] reductase (NADPH) (n-C18:0) (EC 1.3.1.10), encoded by WP_093924401.1.
- Acyl carrier protein + ATP + Tetradecenoate (n-C14:1) => AMP + Diphosphate + Cis-tetradec-7-enoyl-[acyl-carrier protein] (n-C14:1) in the cytosol. Acyl-[acyl-carrier-protein] synthetase  (n-C14:1) (EC 6.2.1.20), no gene assigned.
- H+ + Malonyl-[acyl-carrier protein] + Cis-tetradec-7-enoyl-[acyl-carrier protein] (n-C14:1) => 3-oxo-cis-palm-9-eoyl-[acyl-carrier protein] + Acyl carrier protein + CO2 in the cytosol. 3-oxoacyl-[acyl-carrier-protein] synthase (n-C16:1) (EC 2.3.1.41), encoded by WP_093921968.1 or WP_093922437.1 or WP_093923170.1 or WP_093923732.1 or WP_093925237.1.
- 3-oxo-cis-palm-9-eoyl-[acyl-carrier protein] + H+ + NADPH => (R)-3-hydroxy-cis-palm-9-eoyl-[acyl-carrier protein] + NADP+ in the cytosol. 3-oxoacyl-[acyl-carrier-protein] reductase (n-C16:1) (EC 1.1.1.100), encoded by WP_093921874.1 or WP_093922020.1 or WP_093923730.1 or WP_093924297.1 or WP_093925410.1.
- (R)-3-hydroxy-cis-palm-9-eoyl-[acyl-carrier protein] => H2O + Trans-3-cis-9-palmitoleoyl-[acyl-carrier protein] in the cytosol. 3-hydroxyacyl-[acyl-carrier-protein] dehydratase (n-C16:1) (EC 4.2.1.61), encoded by WP_093922537.1 or WP_093923168.1.
- H+ + NADH + Trans-3-cis-9-palmitoleoyl-[acyl-carrier protein] => Cis-hexadec-9-enoyl-[acyl-carrier protein] (n-C16:1) + NAD+ in the cytosol. Enoyl-[acyl-carrier-protein] reductase (NADH) (n-C16:1) (EC 1.3.1.9), encoded by WP_093924401.1.
- H+ + Cis-hexadec-9-enoyl-[acyl-carrier protein] (n-C16:1) + Malonyl-[acyl-carrier protein] => 3-oxo-cis-vacc-11-enoyl-[acyl-carrier protein] + Acyl carrier protein + CO2 in the cytosol. 3-oxoacyl-[acyl-carrier-protein] synthase (n-C18:1) (EC 2.3.1.179), encoded by WP_093921968.1 or WP_093922437.1 or WP_093923170.1 or WP_093923732.1 or WP_093925237.1.
- 3-oxo-cis-vacc-11-enoyl-[acyl-carrier protein] + H+ + NADPH => (R)-3-hydroxy-cis-vacc-11-enoyl-[acyl-carrier protein] + NADP+ in the cytosol. 3-oxoacyl-[acyl-carrier-protein] reductase (n-C18:1) (EC 1.1.1.100), encoded by WP_093921874.1 or WP_093922020.1 or WP_093923730.1 or WP_093924297.1 or WP_093925410.1.
- (R)-3-hydroxy-cis-vacc-11-enoyl-[acyl-carrier protein] => H2O + Trans-3-cis-11-vacceoyl-[acyl-carrier protein] in the cytosol. 3-hydroxyacyl-[acyl-carrier-protein] dehydratase (n-C18:1) (EC 4.2.1.61), encoded by WP_093922537.1 or WP_093923168.1.
- H+ + NADH + Trans-3-cis-11-vacceoyl-[acyl-carrier protein] => NAD+ + Cis-octadec-11-enoyl-[acyl-carrier protein] (n-C18:1) in the cytosol. Enoyl-[acyl-carrier-protein] reductase (NADH) (n-C18:1) (EC 1.3.1.9), encoded by WP_093924401.1.
- H+ + NADPH + Trans-3-cis-11-vacceoyl-[acyl-carrier protein] => NADP+ + Cis-octadec-11-enoyl-[acyl-carrier protein] (n-C18:1) in the cytosol. Enoyl-[acyl-carrier-protein] reductase (NADPH) (n-C18:1) (EC 1.3.1.10), encoded by WP_093924401.1.
- Acyl carrier protein + ATP + Octadecanoate (n-C18:0) => AMP + Octadecanoyl-ACP (n-C18:0ACP) + Diphosphate in the cytosol. Acyl-[acyl-carrier-protein] synthetase  (n-C18:0) (EC 6.2.1.20), no gene assigned.
- Acyl carrier protein + ATP + Dodecanoate (n-C12:0) => AMP + Dodecanoyl-ACP (n-C12:0ACP) + Diphosphate in the cytosol. Acyl-[acyl-carrier-protein] synthetase  (n-C12:0) (EC 6.2.1.), no gene assigned.
- Acyl carrier protein + ATP + Decanoate (n-C10:0) => AMP + Decanoyl-ACP (n-C10:0ACP) + Diphosphate in the cytosol. Acyl-[acyl-carrier-protein] synthetase  (n-C10:0) (EC 6.2.1.20), no gene assigned.
- Acyl carrier protein + ATP + Octanoate (n-C8:0) => AMP + Octanoyl-ACP (n-C8:0ACP) + Diphosphate in the cytosol. Acyl-[acyl-carrier-protein] synthetase  (n-C8:0) (EC 6.2.1.), no gene assigned.
- H+ + NADPH + Trans-3-cis-9-palmitoleoyl-[acyl-carrier protein] => Cis-hexadec-9-enoyl-[acyl-carrier protein] (n-C16:1) + NADP+ in the cytosol. Enoyl-[acyl-carrier-protein] reductase (NADPH) (n-C16:1) (EC 1.3.1.10), encoded by WP_093924401.1.
- H+ + NADPH + Trans-Hexadec-2-enoyl-[acyl-carrier protein] => NADP+ + Palmitoyl-ACP (n-C16:0ACP) in the cytosol. Enoyl-[acyl-carrier-protein] reductase (NADPH) (n-C16:0) (EC 1.3.1.10), encoded by WP_093924401.1.
- H+ + NADPH + Trans-Tetradec-2-enoyl-[acyl-carrier protein] => Myristoyl-ACP (n-C14:0ACP) + NADP+ in the cytosol. Enoyl-[acyl-carrier-protein] reductase (NADPH) (n-C14:0) (EC 2.3.1.86), encoded by WP_093924401.1.
- H+ + NADPH + Trans-Dodec-2-enoyl-[acyl-carrier protein] => Dodecanoyl-ACP (n-C12:0ACP) + NADP+ in the cytosol. Enoyl-[acyl-carrier-protein] reductase (NADPH) (n-C12:0) (EC 2.3.1.86), encoded by WP_093924401.1.
- H+ + NADPH + Trans-Dec-2-enoyl-[acyl-carrier protein] => Decanoyl-ACP (n-C10:0ACP) + NADP+ in the cytosol. Enoyl-[acyl-carrier-protein] reductase (NADPH) (n-C10:0) (EC 2.3.1.86), encoded by WP_093924401.1.
- Trans-Dec-2-enoyl-[acyl-carrier protein] <=> Cis-dec-3-enoyl-[acyl-carrier protein] (n-C10:1) in the cytosol. Trans-2-decenoyl-ACP isomerase, encoded by WP_093922537.1 or WP_093923168.1.
- Cis-dec-3-enoyl-[acyl-carrier protein] (n-C10:1) + H+ + Malonyl-[acyl-carrier protein] => 3-oxo-cis-dodec-5-enoyl-[acyl-carrier protein] + Acyl carrier protein + CO2 in the cytosol. 3-oxoacyl-[acyl-carrier-protein] synthase (n-C12:1) (EC 2.3.1.41), encoded by WP_093921968.1 or WP_093922437.1 or WP_093923170.1 or WP_093923732.1 or WP_093925237.1.
- 3-oxo-cis-dodec-5-enoyl-[acyl-carrier protein] + H+ + NADPH => (R)-3-hydroxy-cis-dodec-5-enoyl-[acyl-carrier protein] + NADP+ in the cytosol. 3-oxoacyl-[acyl-carrier-protein] reductase (n-C12:1) (EC 1.1.1.100), encoded by WP_093921874.1 or WP_093922020.1 or WP_093923730.1 or WP_093924297.1 or WP_093925410.1.
- (R)-3-hydroxy-cis-dodec-5-enoyl-[acyl-carrier protein] => H2O + Trans-3-cis-5-dodecenoyl-[acyl-carrier protein] in the cytosol. 3-hydroxyacyl-[acyl-carrier-protein] dehydratase (n-C12:1) (EC 4.2.1.61), encoded by WP_093922537.1 or WP_093923168.1.
- H+ + NADH + Trans-3-cis-5-dodecenoyl-[acyl-carrier protein] => Cis-dodec-5-enoyl-[acyl-carrier protein] (n-C12:1) + NAD+ in the cytosol. Enoyl-[acyl-carrier-protein] reductase (NADH) (n-C12:1) (EC 1.3.1.9), encoded by WP_093924401.1.
- Cis-dodec-5-enoyl-[acyl-carrier protein] (n-C12:1) + H+ + Malonyl-[acyl-carrier protein] => 3-oxo-cis-myristol-7-eoyl-[acyl-carrier protein] + Acyl carrier protein + CO2 in the cytosol. 3-oxoacyl-[acyl-carrier-protein] synthase (n-C14:1) (EC 2.3.1.41), encoded by WP_093921968.1 or WP_093922437.1 or WP_093923170.1 or WP_093923732.1 or WP_093925237.1.
- 3-oxo-cis-myristol-7-eoyl-[acyl-carrier protein] + H+ + NADPH => (R)-3-hydroxy-cis-myristol-7-eoyl-[acyl-carrier protein] + NADP+ in the cytosol. 3-oxoacyl-[acyl-carrier-protein] reductase (n-C14:1) (EC 1.1.1.100), encoded by WP_093921874.1 or WP_093922020.1 or WP_093923730.1 or WP_093924297.1 or WP_093925410.1.
- (R)-3-hydroxy-cis-myristol-7-eoyl-[acyl-carrier protein] => H2O + Trans-3-cis-7-myristoleoyl-[acyl-carrier protein] in the cytosol. 3-hydroxyacyl-[acyl-carrier-protein] dehydratase (n-C14:1) (EC 4.2.1.61), encoded by WP_093922537.1 or WP_093923168.1.
- H+ + NADH + Trans-3-cis-7-myristoleoyl-[acyl-carrier protein] => NAD+ + Cis-tetradec-7-enoyl-[acyl-carrier protein] (n-C14:1) in the cytosol. Enoyl-[acyl-carrier-protein] reductase (NADH) (n-C14:1) (EC 1.3.1.9), encoded by WP_093924401.1.
- H+ + NADPH + Trans-3-cis-7-myristoleoyl-[acyl-carrier protein] => NADP+ + Cis-tetradec-7-enoyl-[acyl-carrier protein] (n-C14:1) in the cytosol. Enoyl-[acyl-carrier-protein] reductase (NADPH) (n-C14:1) (EC 1.3.1.10), encoded by WP_093924401.1.
- H+ + NADPH + Trans-3-cis-5-dodecenoyl-[acyl-carrier protein] => Cis-dodec-5-enoyl-[acyl-carrier protein] (n-C12:1) + NADP+ in the cytosol. Enoyl-[acyl-carrier-protein] reductase (NADPH) (n-C12:1) (EC 1.3.1.10), encoded by WP_093924401.1.
- H+ + NADPH + Trans-Oct-2-enoyl-[acyl-carrier protein] => NADP+ + Octanoyl-ACP (n-C8:0ACP) in the cytosol. Enoyl-[acyl-carrier-protein] reductase (NADPH) (n-C8:0) (EC 2.3.1.86), encoded by WP_093924401.1.
- H+ + NADPH + Trans-Hex-2-enoyl-[acyl-carrier protein] => Hexanoyl-ACP (n-C6:0ACP) + NADP+ in the cytosol. Enoyl-[acyl-carrier-protein] reductase (NADPH) (n-C6:0) (EC 2.3.1.86), encoded by WP_093924401.1.
- But-2-enoyl-[acyl-carrier protein] + H+ + NADPH => Butyryl-ACP (n-C4:0ACP) + NADP+ in the cytosol. Enoyl-[acyl-carrier-protein] reductase (NADPH) (n-C4:0) (EC 2.3.1.86), encoded by WP_093924401.1.
- 2 D-Alanine + ATP <=> ADP + D-Alanyl-D-alanine + H+ + Phosphate in the cytosol. D-alanine-D-alanine ligase (reversible) (EC 6.3.2.4), encoded by WP_093923658.1.
- D-Alanyl-D-alanine + ATP + UDP-N-acetylmuramoyl-L-alanyl-D-gamma-glutamyl-meso-2,6-diaminopimelate => ADP + H+ + Phosphate + UDP-N-acetylmuramoyl-L-alanyl-D-glutamyl-meso-2,6-diaminopimeloyl-D-alanyl-D-alanine in the cytosol. UDP-N-acetylmuramoyl-L-alanyl-D-glutamyl-meso-2,6-diaminopimeloyl-D-alanyl-D-alanine synthetase (EC 6.3.2.10), encoded by WP_093923646.1.
- Undecaprenyl phosphate + UDP-N-acetylmuramoyl-L-alanyl-D-glutamyl-meso-2,6-diaminopimeloyl-D-alanyl-D-alanine => Undecaprenyl-diphospho-N-acetylmuramoyl-L-alanyl-D-glutamyl-meso-2,6-diaminopimeloyl-D-alanyl-D-alanine + UMP in the cytosol. Phospho-N-acetylmuramoyl-pentapeptide-transferase (meso-2,6-diaminopimelate) (EC 2.7.8.13), encoded by WP_093923647.1.
- UDP-N-acetyl-D-glucosamine + Undecaprenyl-diphospho-N-acetylmuramoyl-L-alanyl-D-glutamyl-meso-2,6-diaminopimeloyl-D-alanyl-D-alanine => H+ + Undecaprenyl-diphospho-N-acetylmuramoyl-(N-acetylglucosamine)-L-ala-D-glu-meso-2,6-diaminopimeloyl-D-ala-D-ala + UDP in the cytosol. UDP-N-acetylglucosamine-N-acetylmuramyl-(pentapeptide)pyrophosphoryl-undecaprenol N-acetylglucosamine transferase (EC 2.4.1.227), encoded by WP_093923652.1.
- ATP [cytosol] + CoA [cytosol] + Decanoate (n-C10:0) [periplasm] + H+ [periplasm] => AMP [cytosol] + Decanoyl-CoA (n-C10:0CoA) [cytosol] + H+ [cytosol] + Diphosphate [cytosol]. Fatty-acid-CoA ligase (decanoate transport via vectoral Co-A coupling), encoded by WP_093923046.1 or WP_093924032.1 or WP_093924313.1 or WP_093925649.1.
- Decanoyl-CoA (n-C10:0CoA) + H2O => CoA + Decanoate (n-C10:0) + H+ in the cytosol. Fatty-acid-CoA thioesterase (decanoate) (EC 3.1.2.2), encoded by WP_093923874.1.
- ATP [cytosol] + CoA [cytosol] + Dodecanoate (n-C12:0) [periplasm] + H+ [periplasm] => AMP [cytosol] + Dodecanoyl-CoA (n-C12:0CoA) [cytosol] + H+ [cytosol] + Diphosphate [cytosol]. Fatty-acid-CoA ligase (dodecanoate transport via vectoral Co-A coupling), encoded by WP_093923046.1 or WP_093924032.1 or WP_093924313.1 or WP_093925649.1.
- Dodecanoyl-CoA (n-C12:0CoA) + H2O => CoA + Dodecanoate (n-C12:0) + H+ in the cytosol. Fatty-acid-CoA thioesterase (dodecanoate) (EC 3.1.2.2), encoded by WP_093923874.1.
- ATP [cytosol] + CoA [cytosol] + H+ [periplasm] + Tetradecanoate (n-C14:0) [periplasm] => AMP [cytosol] + H+ [cytosol] + Diphosphate [cytosol] + Tetradecanoyl-CoA (n-C14:0CoA) [cytosol]. Fatty-acid-CoA ligase (tetradecanoate transport via vectoral Co-A coupling), encoded by WP_093923046.1 or WP_093924032.1 or WP_093924313.1 or WP_093925649.1.
- H2O + Tetradecanoyl-CoA (n-C14:0CoA) => CoA + H+ + Tetradecanoate (n-C14:0) in the cytosol. Fatty-acid-CoA thioesterase (tetradecanoate) (EC 3.1.2.2), encoded by WP_093923874.1.
- ATP [cytosol] + CoA [cytosol] + H+ [periplasm] + Tetradecenoate (n-C14:1) [periplasm] => AMP [cytosol] + H+ [cytosol] + Diphosphate [cytosol] + Tetradecenoyl-CoA (n-C14:1CoA) [cytosol]. Fatty-acid-CoA ligase (tetradecenoate transport via vectoral Co-A coupling), encoded by WP_093923046.1 or WP_093925649.1.
- H2O + Tetradecenoyl-CoA (n-C14:1CoA) => CoA + H+ + Tetradecenoate (n-C14:1) in the cytosol. Fatty-acid-CoA thioesterase (tetradecenoate), encoded by WP_093923874.1.
- ATP [cytosol] + CoA [cytosol] + H+ [periplasm] + Hexadecanoate (n-C16:0) [periplasm] => AMP [cytosol] + H+ [cytosol] + Palmitoyl-CoA (n-C16:0CoA) [cytosol] + Diphosphate [cytosol]. Fatty-acid-CoA ligase (hexadecanoate transport via vectoral Co-A coupling), encoded by WP_093923046.1 or WP_093924032.1 or WP_093924313.1 or WP_093925649.1.
- H2O + Palmitoyl-CoA (n-C16:0CoA) => CoA + H+ + Hexadecanoate (n-C16:0) in the cytosol. Fatty-acid-CoA thioesterase (hexadecanoate) (EC 3.1.2.22), encoded by WP_093923874.1.
- ATP [cytosol] + CoA [cytosol] + H+ [periplasm] + Hexadecenoate (n-C16:1) [periplasm] => AMP [cytosol] + H+ [cytosol] + Hexadecenoyl-CoA (n-C16:1CoA) [cytosol] + Diphosphate [cytosol]. Fatty-acid-CoA ligase (hexadecenoate transport via vectoral Co-A coupling), encoded by WP_093923046.1 or WP_093925649.1.
- H2O + Hexadecenoyl-CoA (n-C16:1CoA) => CoA + H+ + Hexadecenoate (n-C16:1) in the cytosol. Fatty-acid-CoA thioesterase (hexadecenoate), encoded by WP_093923874.1.
- ATP [cytosol] + CoA [cytosol] + H+ [periplasm] + Octadecanoate (n-C18:0) [periplasm] => AMP [cytosol] + H+ [cytosol] + Diphosphate [cytosol] + Stearoyl-CoA (n-C18:0CoA) [cytosol]. Fatty-acid-CoA ligase (octadecanoate transport via vectoral Co-A coupling), encoded by WP_093923046.1 or WP_093925649.1.
- H2O + Stearoyl-CoA (n-C18:0CoA) => CoA + H+ + Octadecanoate (n-C18:0) in the cytosol. Fatty-acid-CoA thioesterase (octadecanoate) (EC 3.1.2.2), encoded by WP_093923874.1.
- ATP [cytosol] + CoA [cytosol] + H+ [periplasm] + Octadecenoate (n-C18:1) [periplasm] => AMP [cytosol] + H+ [cytosol] + Octadecenoyl-CoA (n-C18:1CoA) [cytosol] + Diphosphate [cytosol]. Fatty-acid-CoA ligase (octadecenoate transport via vectoral Co-A coupling), encoded by WP_093923046.1 or WP_093925649.1.
- H2O + Octadecenoyl-CoA (n-C18:1CoA) => CoA + H+ + Octadecenoate (n-C18:1) in the cytosol. Fatty-acid-CoA thioesterase (octadecenoate), encoded by WP_093923874.1.
- ATP [cytosol] + CoA [cytosol] + H+ [periplasm] + Hexanoate (n-C6:0) [periplasm] => AMP [cytosol] + H+ [cytosol] + Hexanoyl-CoA (n-C6:0CoA) [cytosol] + Diphosphate [cytosol]. Fatty-acid-CoA ligase (hexanoate transport via vectoral Co-A coupling), encoded by WP_093923046.1 or WP_093924032.1 or WP_093924313.1 or WP_093925649.1.
- H2O + Hexanoyl-CoA (n-C6:0CoA) => CoA + H+ + Hexanoate (n-C6:0) in the cytosol. Fatty-acid-CoA thioesterase (hexanoate), encoded by WP_093923874.1.
- ATP [cytosol] + CoA [cytosol] + H+ [periplasm] + Octanoate (n-C8:0) [periplasm] => AMP [cytosol] + H+ [cytosol] + Octanoyl-CoA (n-C8:0CoA) [cytosol] + Diphosphate [cytosol]. Fatty-acid-CoA ligase (octanoate transport via vectoral Co-A coupling), encoded by WP_093923046.1 or WP_093924032.1 or WP_093924313.1 or WP_093925649.1.
- H2O + Octanoyl-CoA (n-C8:0CoA) => CoA + H+ + Octanoate (n-C8:0) in the cytosol. Fatty-acid-CoA thioesterase (octanoate), encoded by WP_093923874.1.
- Acetyl-CoA + D-Glucosamine 1-phosphate => N-Acetyl-D-glucosamine 1-phosphate + CoA + H+ in the cytosol. Glucosamine-1-phosphate N-acetyltransferase (EC 2.3.1.157), encoded by WP_093924307.1.
- N-Acetyl-D-glucosamine 1-phosphate + H+ + UTP => Diphosphate + UDP-N-acetyl-D-glucosamine in the cytosol. UDP-N-acetylglucosamine diphosphorylase (EC 2.7.7.23), encoded by WP_093924307.1.
- Phosphoenolpyruvate + UDP-N-acetyl-D-glucosamine => Phosphate + UDP-N-acetyl-3-O-(1-carboxyvinyl)-D-glucosamine in the cytosol. UDP-N-acetylglucosamine 1-carboxyvinyltransferase (EC 2.5.1.7), encoded by WP_093921904.1.
- H+ + NADPH + UDP-N-acetyl-3-O-(1-carboxyvinyl)-D-glucosamine => NADP+ + UDP-N-acetylmuramate in the cytosol. UDP-N-acetylenolpyruvoylglucosamine reductase (EC 1.3.1.98), encoded by WP_093923657.1.
- L-Alanine + ATP + UDP-N-acetylmuramate => ADP + H+ + Phosphate + UDP-N-acetylmuramoyl-L-alanine in the cytosol. UDP-N-acetylmuramoyl-L-alanine synthetase (EC 6.3.2.8), encoded by WP_093923653.1.
- ATP + D-Glutamate + UDP-N-acetylmuramoyl-L-alanine => ADP + H+ + Phosphate + UDP-N-acetylmuramoyl-L-alanyl-D-glutamate in the cytosol. UDP-N-acetylmuramoyl-L-alanyl-D-glutamate synthetase (EC 6.3.2.9), encoded by WP_093923648.1.
- Meso-2,6-Diaminoheptanedioate + ATP + UDP-N-acetylmuramoyl-L-alanyl-D-glutamate => ADP + H+ + Phosphate + UDP-N-acetylmuramoyl-L-alanyl-D-gamma-glutamyl-meso-2,6-diaminopimelate in the cytosol. UDP-N-acetylmuramoyl-L-alanyl-D-glutamyl-meso-2,6-diaminopimelate synthetase (EC 6.3.2.13), encoded by WP_093923645.1.
- CTP + D-Glucose 1-phosphate + H+ <=> Diphosphate + CDP-glucose in the cytosol. Alpha-D-glucose cytidylyltransferase (EC 2.7.7.33), encoded by WP_093925460.1.
- CDP-glucose => H2O + CDP-4-dehydro-6-deoxy-D-glucose in the cytosol. CDP glucose 4 6 dehydratase (EC 4.2.1.45), no gene assigned.
- H+ + NADH + CDP-4-dehydro-6-deoxy-D-glucose => H2O + NAD+ + CDP-4-dehydro-3-6-dideoxy-D-glucose in the cytosol. CDP 4 dehydro 6 deoxyglucose reductase, no gene assigned.
- H+ + NADH + CDP-4-dehydro-3-6-dideoxy-D-glucose => NAD+ + CDP-abequose in the cytosol. CDP abequose synthase, no gene assigned.
- CDP-abequose + Undecaprenyl diphosphate galactose-rhamnose-mannose => CDP + H+ + Undecaprenyl diphosphate galactose-rhamnose-mannose-abequose in the cytosol. Abequosyl transferase, no gene assigned.
- Acetyl-CoA + Undecaprenyl diphosphate galactose-rhamnose-mannose-abequose => CoA + Undecaprenyl diphosphate galactose-rhamnose-mannose-abequose-acetyl in the cytosol. O-antigen Acetyl-Transferase, no gene assigned.
- DTTP + D-Glucose 1-phosphate + H+ => DTDPglucose + Diphosphate in the cytosol. Glucose-1-phosphate thymidylyltransferase (EC 2.7.7.24), encoded by WP_093925460.1.
- DTDPglucose => DTDP-4-dehydro-6-deoxy-D-glucose + H2O in the cytosol. DTDPglucose 4,6-dehydratase (EC 4.2.1.46), encoded by WP_093924740.1.
- DTDP-4-dehydro-6-deoxy-D-glucose => DTDP-4-dehydro-6-deoxy-L-mannose in the cytosol. DTDP-4-dehydrorhamnose 3,5-epimerase (EC 5.1.3.13), no gene assigned.
- DTDP-4-dehydro-6-deoxy-L-mannose + H+ + NADPH => DTDP-L-rhamnose + NADP+ in the cytosol. DTDP-4-dehydrorhamnose reductase (EC 1.1.1.133), encoded by WP_093924739.1.
- DTDP-L-rhamnose + Undecaprenyl diphosphate galactose => DTDP + H+ + Undecaprenyl diphosphate galactose-rhamnose in the cytosol. Rhamnosyl transferase, no gene assigned.
- GDP-D-mannose + Undecaprenyl diphosphate galactose-rhamnose => GDP + H+ + Undecaprenyl diphosphate galactose-rhamnose-mannose in the cytosol. Mannosyl transferase, no gene assigned.
- D-Glucose 1-phosphate + H+ + UTP => Diphosphate + UDPglucose in the cytosol. UTP-glucose-1-phosphate uridylyltransferase (irreversible) (EC 2.7.7.9), encoded by WP_093923466.1 or WP_093925460.1.
- H2O + 2 NAD+ + UDPglucose => 3 H+ + 2 NADH + UDP-D-glucuronate in the cytosol. UDPglucose 6-dehydrogenase (EC 1.1.1.22), encoded by WP_093922938.1.
- D-Fructose 6-phosphate + L-Glutamine => D-Glucosamine 6-phosphate + L-Glutamate in the cytosol. Glutamine-fructose-6-phosphate transaminase (EC 2.6.1.16), encoded by WP_093924306.1.
- D-Glucosamine 1-phosphate <=> D-Glucosamine 6-phosphate in the cytosol. Phosphoglucosamine mutase (EC 5.4.2.10), encoded by WP_093923621.1.
- D-Glutamate <=> L-Glutamate in the cytosol. Glutamate racemase (EC 5.1.1.3), encoded by WP_093924380.1.
- H2O + Two disacharide linked murein units, pentapeptide crosslinked tetrapeptide (A2pm->D-ala) (middle of chain) => D-Alanine + Two disacharide linked murein units, tetrapeptide corsslinked tetrapeptide (A2pm->D-ala) (middle of chain) in the extracellular space. Murein D,D-carboxypeptidase (murein5px4p) (periplasm) (EC 3.4.16.4), encoded by WP_093924538.1.
- H2O + Three disacharide linked murein units (pentapeptide crosslinked tetrapeptide (A2pm->D-ala) tetrapeptide corsslinked tetrapeptide (A2pm->D-ala)) (middle of chain) => D-Alanine + Three disacharide linked murein units (tetrapeptide crosslinked tetrapeptide (A2pm->D-ala) & tetrapeptide corsslinked tetrapeptide (A2pm->D-ala)) (middle of chain) in the extracellular space. Murein D,D-carboxypeptidase (murein5px4px4p) (periplasm) (EC 3.4.16.4), encoded by WP_093924538.1.
- H2O + Two linked disacharide pentapeptide murein units (uncrosslinked, middle of chain) => D-Alanine + Two linked disacharide pentapeptide and tetrapeptide murein units (uncrosslinked, middle of chain) in the extracellular space. Murein D,D-carboxypeptidase (murein5p5p) (periplasm) (EC 3.4.16.4), encoded by WP_093924538.1.
- H2O + Two linked disacharide pentapeptide and tetrapeptide murein units (uncrosslinked, middle of chain) => D-Alanine + Two linked disacharide tetrapeptide murein units (uncrosslinked, middle of chain) in the extracellular space. Murein D,D-carboxypeptidase (murein5p4p) (periplasm) (EC 3.4.16.4), encoded by WP_093924538.1.
- H2O + Two linked disacharide pentapeptide and tripeptide murein units (uncrosslinked, middle of chain) => D-Alanine + Two linked disacharide tetrapeptide and tripeptide murein units (uncrosslinked, middle of chain) in the extracellular space. Murein D,D-carboxypeptidase (murein5p3p) (periplasm) (EC 3.4.16.4), encoded by WP_093924538.1.
- H2O + 1D-myo-Inositol 1-phosphate => Myo-Inositol + Phosphate in the cytosol. Myo-inositol 1-phosphatase (EC 3.1.3.25), encoded by WP_093921960.1 or WP_093922736.1 or WP_093923900.1 or WP_093925168.1.
- H2O + Undecaprenyl diphosphate => H+ + Phosphate + Undecaprenyl phosphate in the cytosol. Undecaprenyl-diphosphatase, encoded by WP_093923494.1.
- 2 H+ + Undecaprenyl phosphate + UDPgalactose => UMP + Undecaprenyl diphosphate galactose in the cytosol. Undecaprenol-phosphate galactosephosphotransferase, no gene assigned.
- GDP-D-mannose + H2O => GMP + 2 H+ + D-Mannose 1-phosphate in the cytosol. GDP-mannose phyrophosphatase (EC 3.6.1.21), no gene assigned.
- GDP + H+ + D-Mannose 1-phosphate => GDP-D-mannose + Phosphate in the cytosol. Mannose-1-phosphate guanylyltransferase (GDP) (EC 2.7.7.22), encoded by WP_093923350.1.

Genes: WP_093922537.1, WP_093923168.1, WP_093921874.1, WP_093922020.1, WP_093923730.1, WP_093924297.1, WP_093925410.1, WP_093921968.1, WP_093922437.1, WP_093923170.1, WP_093923732.1, WP_093925237.1, WP_093923658.1, WP_093924401.1, WP_093923874.1, WP_093923046.1, WP_093924032.1, WP_093924313.1, WP_093925649.1, WP_093924307.1, WP_093925460.1, WP_093923466.1, WP_093924306.1, WP_093924380.1, WP_093923350.1, WP_093924538.1, WP_093921960.1, WP_093922736.1, WP_093923900.1, WP_093925168.1, WP_093923647.1, WP_093923621.1, WP_093924739.1, WP_093924740.1, WP_093923645.1, WP_093921904.1, WP_093923652.1, WP_093923648.1, WP_093923653.1, WP_093923657.1, WP_093923494.1, WP_093922938.1, WP_093923646.1

Subsystem: Cell Envelope Biosynthesis